One subsystem of EMBL GEMs Paenibacillus odorifer DSM 15391, a genome-scale metabolic model of Paenibacillus odorifer DSM 15391: 9 reactions and 11 genes.
The model file names no subsystems; reactions are grouped by the subsystem or pathway that their identifiers have in BiGG, VMH, KEGG or MetaCyc, so a group may be only a fragment of its pathway.

reaction | equation | compartment | EC | gene rule | PMID
D-serine dehydrogenase | Nicotinamide adenine dinucleotide phosphate + D-Serine <-> 2-Aminomalonate semialdehyde + H+ + Nicotinamide adenine dinucleotide phosphate - reduced | cytosol | - | PODO_RS14410 [WP_038570975_1] | -
L-serine dehydrogenase | Nicotinamide adenine dinucleotide phosphate + L-Serine <-> 2-Aminomalonate semialdehyde + H+ + Nicotinamide adenine dinucleotide phosphate - reduced | cytosol | 1.1.1.276 | PODO_RS10935 [WP_038570030_1] or PODO_RS14410 [WP_038570975_1] | -
Phosphoglycerate dehydrogenase | 3-Phospho-D-glycerate + Nicotinamide adenine dinucleotide -> 3-Phosphohydroxypyruvate + H+ + Nicotinamide adenine dinucleotide - reduced | cytosol | 1.1.1.95 | serA [WP_036676193_1] | -
Phosphoserine transaminase | 3-Phosphohydroxypyruvate + L-Glutamate -> 2-Oxoglutarate + O-Phospho-L-serine | cytosol | 2.6.1.52 | serC [WP_038569561_1] | -
Phosphoserine phosphatase (L-serine) | H2O + O-Phospho-L-serine -> Phosphate + L-Serine | cytosol | 3.1.3.3 | PODO_RS19500 [WP_036685776_1] or PODO_RS28665 [WP_038573759_1] | -
Glycine hydroxymethyltransferase, reversible | L-Serine + 5,6,7,8-Tetrahydrofolate <-> Glycine + H2O + 5,10-Methylenetetrahydrofolate | cytosol | 2.1.2.1 | glyA [WP_038573642_1] | -
Glycine C-acetyltransferase | Acetyl-CoA + Glycine <-> L-2-Amino-3-oxobutanoate + Coenzyme A | cytosol | 2.3.1.37 | - | -
L-serine deaminase | L-Serine -> Ammonium + Pyruvate | cytosol | 4.3.1.19 | sdaAA [WP_036682621_1] and sdaAB [WP_036682623_1] | -
Sarcosine oxidase | H2O + O2 + Sarcosine -> Formaldehyde + Glycine + Hydrogen peroxide | cytosol | 1.5.3.1 | PODO_RS03480 [WP_038568724_1] or solA [WP_038571138_1] | -

Subsystem: Glycine and Serine Metabolism